Pathway: Fatty acid degradation - Mucilaginibacter daejeonensis
KEGG pathway mdj00071
Organism: Mucilaginibacter daejeonensis (Prokaryotes > Bacteria > Bacteroidota > Mucilaginibacter)
The steps and any description are KEGG's general ones. This genome's genes are matched to them by orthology.
Class: Metabolism > Lipid metabolism

[Reactions]
  Hexadecanoic acid <=> Palmitoyl-CoA. ATP + Hexadecanoic acid + CoA <=> AMP + Palmitoyl-CoA + Diphosphate (R01280, EC 6.2.1.3). Catalysed by long-chain-fatty-acid---CoA ligase: LLH06_12320.
  Primary alcohol <=> Aldehyde. Primary alcohol + NAD+ <=> Aldehyde + NADH + H+ (R00623, EC 1.1.1.1). Catalysed by S-(hydroxymethyl)glutathione dehydrogenase / alcohol dehydrogenase: LLH06_07330.

[Modules complete in this genome]
  beta-Oxidation, acyl-CoA synthesis (M00086)
